Organism: Megasphaera vaginalis (ex Srinivasan et al. 2021). Proteins placed by automatic annotation (unreviewed entries).

Sub-pathway: (S)-malate from fumarate
Step 1 of 1: fumarate hydratase (EC 4.2.1.2). Genes: fumC (HMPREF1250_2278, U7US21)
  (S)-malate = fumarate + H2O [RHEA:12460]

Not placed at a step:
Other members. Genes: HMPREF1250_1852 (U7UHC2)

Pathway: tricarboxylic acid cycle (carbohydrate metabolism) in Megasphaera vaginalis (ex Srinivasan et al. 2021).
